A KEGG organism pathway
Organism: Ochotona princeps (American pika) (Eukaryotes > Animals > Mammals > Lagomorpha)
The steps and any description are KEGG's general ones. This genome's genes are matched to them by orthology.

[Reactions]
* UDP-alpha-D-galactose + Procollagen 5-hydroxy-L-lysine <=> UDP + 5-(D-Galactosyloxy)-L-lysine-procollagen (R03380, EC 2.4.1.50). Catalysed by collagen beta-1,O-galactosyltransferase: COLGALT2 (101518754); lysyl hydroxylase/galactosyltransferase/glucosyltransferase: PLOD3 (101533570).
* UDP-glucose + 5-(D-Galactosyloxy)-L-lysine-procollagen <=> UDP + 1,2-D-Glucosyl-5-D-(galactosyloxy)-L-lysine-procollagen (R04491, EC 2.4.1.66). Catalysed by lysyl hydroxylase/galactosyltransferase/glucosyltransferase: PLOD3.
* UDP-N-acetyl-D-galactosamine + [Protein]-L-serine <=> UDP + Tn antigen (R05907, EC 2.4.1.41). Catalysed by polypeptide N-acetylgalactosaminyltransferase: GALNT11 (101519150), GALNT14 (101525025), GALNT6 (101520499), GALNT16 (101519022), GALNT4 (105941710), 101521707, GALNT3 (101518834), GALNT17 (101534626), GALNT5 (101529997), GALNT13 (101532489), GALNT18 (101526350), GALNT2 (101517533), GALNTL5 (101519389), GALNT7 (101517880), GALNTL6 (101518275), GALNT9 (101523229), GALNT10 (101533824), GALNT1 (101533707), GALNT15 (101524249), GALNT12 (101533627).
* UDP-D-galactose + Tn antigen <=> UDP + Thomsen-Friedenreich antigen (R05908, EC 2.4.1.122). Catalysed by glycoprotein-N-acetylgalactosamine 3-beta-galactosyltransferase: C1GALT1 (101517554); C1GALT1-specific chaperone 1: C1GALT1C1 (101528322).
* Dolichyl phosphate D-mannose + [Protein]-L-serine <=> Dolichyl phosphate + G13027 (R07620, EC 2.4.1.109). Catalysed by dolichyl-phosphate-mannose-protein mannosyltransferase: POMT2 (101522949), POMT1 (101522895).
* UDP-D-xylose + G13051 <=> UDP + G03532 (R09290, EC 2.4.2.42). Catalysed by UDP-D-xylose:beta-D-glucoside alpha-1,3-D-xylosyltransferase: GXYLT1 (101528187), GXYLT2 (101521612).
* GDP-L-fucose + [Protein]-L-serine <=> GDP + G13052 (R09295, EC 2.4.1.221). Catalysed by peptide-O-fucosyltransferase: POFUT2 (101532647), POFUT1 (101520656).
* UDP-N-acetyl-D-glucosamine + G13052 <=> UDP + G13053 (R09296, EC 2.4.1.222). Catalysed by fringe: LFNG (101532339), RFNG (101528974), MFNG (101531267).
* CMP-N-acetylneuraminate + G13054 <=> CMP + G05914 (R09297, EC 2.4.3.6). Catalysed by N-acetyllactosaminide alpha-2,3-sialyltransferase (sialyltransferase 6): ST3GAL3 (101528420).
* CMP-N-acetylneuraminate + G13054 <=> CMP + G10982 (R09298, EC 2.4.3.1). Catalysed by beta-galactoside alpha-2,6-sialyltransferase (sialyltransferase 1): ST6GAL1 (101531549); beta-galactoside alpha-2,6-sialyltransferase (sialyltransferase 2): ST6GAL2 (101536363).
* UDP-D-galactose + G13053 <=> UDP + G13054 (R09299, EC 2.4.1.-). Catalysed by beta-1,4-galactosyltransferase 1: B4GALT1 (101522535); beta-1,4-galactosyltransferase 2: B4GALT2 (101526990); beta-1,4-galactosyltransferase 3: B4GALT3 (101536598).
* UDP-N-acetyl-D-glucosamine + [Protein]-L-serine <=> UDP + G12573 (R09304, EC 2.4.1.255). Catalysed by protein O-GlcNAc transferase: OGT (101526920); EGF domain-specific O-GlcNAc transferase: EOGT (101536658).
* UDP-D-glucose + [Protein]-L-serine <=> UDP + G13051 (R09315, EC 2.4.1.376). Catalysed by EGF-domain serine glucosyl/xylosyltransferase: POGLUT1 (101534837).
* UDP-D-glucose + G13052 <=> UDP + G10981 (R09316, EC 2.4.1.-). Catalysed by UDP-glucose:O-linked fucose beta-1,3-glucosyltransferase: B3GLCT (101531938).
* UDP-D-xylose + G03532 <=> UDP + G10913 (R12637, EC 2.4.2.62). Catalysed by xylosyl alpha-1,3-xylosyltransferase: XXYLT1 (101518350).

The pathway described above: Other types of O-glycan biosynthesis - Ochotona princeps (American pika)
KEGG pathway opi00514
Class: Metabolism > Glycan biosynthesis and metabolism

O-linked glycosylation is the attachment of monosaccharides to the hydroxyl groups of amino acids, mostly serine and threonine, and is found in eukaryotes, archaea and bacteria. O-glycans exhibit diverse types of modifications where the innermost monosaccharide is N-acetylgalactosamine (map00512), mannose in mammals (map00515), and others (this map) including N-acetylglucosamine, fucose, glucose, galactose, mannose in yeast and arabinose in plants.
